Organism: Chrysemys picta bellii. Proteins placed by automatic annotation (unreviewed entries).

Sub-pathway: acetoacetate and fumarate from L-phenylalanine
Step 1 of 6: phenylalanine 4-monooxygenase (EC 1.14.16.1). Genes: PAH (A0A8C3FKK9)
  (6R)-L-erythro-5,6,7,8-tetrahydrobiopterin + L-phenylalanine + O2 = (4aS,6R)-4a-hydroxy-L-erythro-5,6,7,8-tetrahydrobiopterin + L-tyrosine [RHEA:20273]
Step 2 of 6: tyrosine transaminase (EC 2.6.1.5); aromatic-amino-acid transaminase (EC 2.6.1.57). Genes: TAT (A0A8C3IY44)
  L-tyrosine + 2-oxoglutarate = 3-(4-hydroxyphenyl)pyruvate + L-glutamate [RHEA:15093]
Step 4 of 6: homogentisate 1,2-dioxygenase (EC 1.13.11.5). Genes: HGD (A0A8C3F3N7)
  homogentisate + O2 = 4-maleylacetoacetate + H(+) [RHEA:15449]
Step 5 of 6: maleylacetoacetate isomerase (EC 5.2.1.2). Genes: GSTZ1 (A0A8C3ITX5)
  4-maleylacetoacetate = 4-fumarylacetoacetate [RHEA:14817]
Step 5 of 6: maleylacetoacetate isomerase (EC 5.2.1.2); glutathione transferase (EC 2.5.1.18). Genes: GSTZ1 (A0A8C3IQA2)
  4-maleylacetoacetate = 4-fumarylacetoacetate [RHEA:14817]
  RX + glutathione = an S-substituted glutathione + a halide anion + H(+) [RHEA:16437]
Step 6 of 6: fumarylacetoacetase (EC 3.7.1.2). Genes: FAH (A0A8C3FK89)
  4-fumarylacetoacetate + H2O = acetoacetate + fumarate + H(+) [RHEA:10244]

Pathway: L-phenylalanine degradation (amino-acid degradation) in Chrysemys picta bellii.
